Organism: Trochodendron aralioides
Source: MapMan bin assignment (PLAZA 5.0)

Genes assigned to this bin (4):
TAR376G0860, TAR381G0031, TAR625G1220, TAR628G0853

MapMan bin: External stimuli response > temperature > cold response > cold-responsive mRNA chaperone (CSD)
Identifier: 26.4.3.2
Parent bin: External stimuli response > temperature > cold response
